Carbon fixation in photosynthetic organisms - Frigoriglobus tundricola
KEGG pathway ftj00710
Organism: Frigoriglobus tundricola (Prokaryotes > Bacteria > Planctomycetota > Frigoriglobus)
Derived from the reference map by orthology, which does not show that the pathway is active here.
Class: Metabolism > Energy metabolism

Reductive pentose phosphate cycle (Calvin cycle) (module M00165, partly present)
1) CO2 + D-Ribulose 1,5-bisphosphate => 3-Phospho-D-glycerate. Reaction R00024. No gene is listed for this step.
2) 3-Phospho-D-glycerate => 3-Phospho-D-glyceroyl phosphate. ATP + 3-Phospho-D-glycerate <=> ADP + 3-Phospho-D-glyceroyl phosphate (R01512, EC 2.7.2.3). Catalysed by phosphoglycerate kinase: FTUN_2366.
3) 3-Phospho-D-glyceroyl phosphate => D-Glyceraldehyde 3-phosphate. D-Glyceraldehyde 3-phosphate + Orthophosphate + NAD+ <=> 3-Phospho-D-glyceroyl phosphate + NADH + H+ (R01061, EC 1.2.1.12). Catalysed by glyceraldehyde 3-phosphate dehydrogenase (phosphorylating): FTUN_2361.
4) D-Glyceraldehyde 3-phosphate <=> Glycerone phosphate (R01015, EC 5.3.1.1). Catalysed by triosephosphate isomerase (TIM): FTUN_4792, FTUN_0129, FTUN_2179.
5) D-Glyceraldehyde 3-phosphate + Glycerone phosphate => D-Fructose 1,6-bisphosphate. D-Fructose 1,6-bisphosphate <=> Glycerone phosphate + D-Glyceraldehyde 3-phosphate (R01068, EC 4.1.2.13). Catalysed by fructose-bisphosphate aldolase, class I: FTUN_4793.
6) D-Fructose 1,6-bisphosphate => D-Fructose 6-phosphate. Reaction R00762. No gene is listed for this step.
7) D-Fructose 6-phosphate + D-Glyceraldehyde 3-phosphate <=> D-Erythrose 4-phosphate + D-Xylulose 5-phosphate (R01067, EC 2.2.1.1). Catalysed by transketolase: FTUN_0954.
8) D-Erythrose 4-phosphate + Glycerone phosphate => Sedoheptulose 1,7-bisphosphate. Sedoheptulose 1,7-bisphosphate <=> Glycerone phosphate + D-Erythrose 4-phosphate (R01829, EC 4.1.2.13). Catalysed by fructose-bisphosphate aldolase, class I: FTUN_4793.
9) From the product of step 7: D-Erythrose 4-phosphate + D-Fructose 6-phosphate => Sedoheptulose 7-phosphate + D-Glyceraldehyde 3-phosphate. Sedoheptulose 7-phosphate + D-Glyceraldehyde 3-phosphate <=> D-Erythrose 4-phosphate + D-Fructose 6-phosphate (R08575, EC 2.2.1.2). Catalysed by transaldolase: FTUN_2613, FTUN_4166.
10) From the product of step 8: Sedoheptulose 1,7-bisphosphate => Sedoheptulose 7-phosphate. Reaction R01845. No gene is listed for this step.
11) Sedoheptulose 7-phosphate + D-Glyceraldehyde 3-phosphate <=> D-Ribose 5-phosphate + D-Xylulose 5-phosphate (R01641, EC 2.2.1.1). Catalysed by transketolase: FTUN_0954.
12) D-Ribose 5-phosphate <=> D-Ribulose 5-phosphate (R01056, EC 5.3.1.6). Catalysed by ribose 5-phosphate isomerase A: FTUN_1126; ribose 5-phosphate isomerase B: FTUN_3508.
13) From the product of step 11: D-Xylulose 5-phosphate => D-Ribulose 5-phosphate. D-Ribulose 5-phosphate <=> D-Xylulose 5-phosphate (R01529, EC 5.1.3.1). Catalysed by ribulose-phosphate 3-epimerase: FTUN_2824.
14) D-Ribulose 5-phosphate => D-Ribulose 1,5-bisphosphate. Reaction R01523. No gene is listed for this step.

Further reactions
  Oxaloacetate => (S)-Malate. (S)-Malate + NAD+ <=> Oxaloacetate + NADH + H+ (R00342, EC 1.1.1.37). Catalysed by malate dehydrogenase: FTUN_2360.
  Pyruvate => Phosphoenolpyruvate. ATP + Pyruvate + Orthophosphate <=> AMP + Phosphoenolpyruvate + Diphosphate (R00206, EC 2.7.9.1). Catalysed by pyruvate, orthophosphate dikinase: FTUN_5918.
